Glutathione biosynthesis in Oryza glumipatula

Class: Sulfur metabolism. Proteins placed by automatic annotation (unreviewed entries).

Sub-pathway: glutathione from L-cysteine and L-glutamate
Step 1 of 2: glutamate--cysteine ligase (EC 6.3.2.2). Genes: OGLUM05G02090 (A0A0D9ZTR2), OGLUM07G12430 (A0A0E0AJB0)
  L-cysteine + L-glutamate + ATP = gamma-L-glutamyl-L-cysteine + ADP + phosphate + H(+) [RHEA:13285]
Step 2 of 2: glutathione synthase (EC 6.3.2.3). Genes: OGLUM11G20370 (A0A0E0BLK9), OGLUM12G09140 (A0A0E0BR27)
  gamma-L-glutamyl-L-cysteine + glycine + ATP = glutathione + ADP + phosphate + H(+) [RHEA:13557]

Not placed at a step:
Other members. Genes: OGLUM12G09140 (A0A0E0BR28)
